Organism: Physcomitrium patens
Source: MapMan bin assignment (PLAZA 5.0)

Genes assigned to this bin (3):
- LOC112277924 (pre-mRNA-processing factor 39-1)
- LOC112276445 (pre-mRNA-processing factor 39-1)
- LOC112278408 (pre-mRNA-processing factor 39-1)

MapMan bin: RNA processing > pre-mRNA splicing > U2-type-intron-specific major spliceosome > U1 small nuclear ribonucleoprotein particle (snRNP) > accessory protein activities > pre-mRNA-processing protein (PRP39)
Identifier: 16.2.1.1.5.3
Parent bin: RNA processing > pre-mRNA splicing > U2-type-intron-specific major spliceosome > U1 small nuclear ribonucleoprotein particle (snRNP) > accessory protein activities
